One subsystem of AGORA2 Clostridium dakarense FF1, a genome-scale metabolic model of Clostridium dakarense FF1, version 2.01: 10 reactions and 10 genes.

- 2 isobutyryl-CoA(4-) + O2 → 2 2-Methylprop-2-enoyl-CoA + 2 H2O in the cytosol. acyl-CoA dehydrogenase (Isobutiryl-CoA) (EC 1.3.8.1), encoded by BN899_RS08790. MetaNetX MNXR428.
- 2-Oxoglutarate + L-isoleucine ⇌ 3-methyl-2-oxopentanoate + L-glutamate in the cytosol. Isoleucine Transaminase (EC 2.6.1.42), encoded by BN899_RS02120. Rhea 24804; KEGG R02199; MetaNetX MNXR96228.
- 3-methyl-2-oxopentanoate + CoA + NAD+ → 2-methylbutanoyl-CoA(4-) + CO2 + NADH in the cytosol. 2-oxoisovalerate dehydrogenase (acylating; 3-methyl-2-oxopentanoate) (EC 1.2.1.25), no gene assigned. MetaNetX MNXR79602.
- 2 2-methylbutanoyl-CoA(4-) + O2 → 2 2-methylcrotonoyl-CoA(4-) + 2 H2O in the cytosol. (S)-2-methylbutanoyl-CoA:oxygen 2,3-oxidoreductase (EC 1.3.8.1), encoded by BN899_RS08790. MetaNetX MNXR79601.
- 2-Oxoglutarate + L-leucine ⇌ 4-methyl-2-oxopentanoate + L-glutamate in the cytosol. Leucine Transaminase (EC 2.6.1.42, 2.6.1.6, 2.6.1.67), encoded by BN899_RS02120. Rhea 18324; KEGG R01090; MetaNetX MNXR96229.
- 4-methyl-2-oxopentanoate + CoA + NAD+ ⇌ CO2 + Isovaleryl-CoA + NADH in the cytosol. 2-oxoisovalerate dehydrogenase (acylating; 4-methyl-2-oxopentaoate) (EC 1.2.1.25), no gene assigned. MetaNetX MNXR3955.
- 2-Oxoglutarate + L-valine ⇌ 3-methyl-2-oxobutanoate + L-glutamate in the cytosol. Valine Transaminase (EC 2.6.1.42, 2.6.1.6), encoded by BN899_RS02120. KEGG R01214; MetaNetX MNXR96230.
- 3-Carboxy-2-hydroxy-4-methylpentanoate + NAD+ ⇌ 3-Carboxy-4-methyl-2-oxopentanoate + H+ + NADH in the cytosol. 3-isopropylmalate dehydrogenase (EC 1.1.1.85), encoded by BN899_RS18555 or BN899_RS18550. MetaNetX MNXR3132.
- 2-methylacetoacetyl-CoA(4-) + CoA → Acetyl-CoA + Propanoyl-CoA in the cytosol. 2-Methylacetyl-CoA thiolase (EC 2.3.1.16), encoded by BN899_RS08795 or BN899_RS15050. MetaNetX MNXR342.
- Acetoacetate + Succinyl-CoA ⇌ Acetoacetyl-CoA + Succinate in the cytosol. 3-oxoacid CoA-transferase (Succinyl-CoA: acetoacetate) (EC 2.8.3.5), encoded by (BN899_RS08760 or BN899_RS15040) and (BN899_RS15045 or BN899_RS08765). MetaNetX MNXR3946.

Genes: BN899_RS08790, BN899_RS02120, BN899_RS18555, BN899_RS18550, BN899_RS08795, BN899_RS15050, BN899_RS08760, BN899_RS15040, BN899_RS15045, BN899_RS08765

Subsystem: Valine, leucine, and isoleucine metabolism